Glycolysis in Parafrankia colletiae

Class: Carbohydrate degradation. Proteins placed by automatic annotation (unreviewed entries).

Sub-pathway: D-glyceraldehyde 3-phosphate and glycerone phosphate from D-glucose
Step 2 of 4: glucose-6-phosphate isomerase (EC 5.3.1.9). Genes: pgi (CC117_15480, A0A1S1R0W0)
  alpha-D-glucose 6-phosphate = beta-D-fructose 6-phosphate [RHEA:11816]
Step 3 of 4: diphosphate--fructose-6-phosphate 1-phosphotransferase (EC 2.7.1.90). Genes: pfp (CC117_20275, A0A1S1QMB5)
  beta-D-fructose 6-phosphate + diphosphate = beta-D-fructose 1,6-bisphosphate + phosphate + H(+) [RHEA:13613]
Step 3 of 4: 6-phosphofructokinase (EC 2.7.1.11). Genes: pfkA (CC117_18585, A0A1S1QRY5)
  beta-D-fructose 6-phosphate + ATP = beta-D-fructose 1,6-bisphosphate + ADP + H(+) [RHEA:16109]
Step 4 of 4: fructose-bisphosphate aldolase (EC 4.1.2.13). Genes: CC117_07935 (A0A1S1Q6S0)
  beta-D-fructose 1,6-bisphosphate = D-glyceraldehyde 3-phosphate + dihydroxyacetone phosphate [RHEA:14729]

Sub-pathway: D-glyceraldehyde 3-phosphate from glycerone phosphate
Step 1 of 1: triose-phosphate isomerase (EC 5.3.1.1). Genes: tpiA (CC117_01350, A0A1S1RL33)
  D-glyceraldehyde 3-phosphate = dihydroxyacetone phosphate [RHEA:18585]

Sub-pathway: pyruvate from D-glyceraldehyde 3-phosphate
Step 2 of 5: phosphoglycerate kinase (EC 2.7.2.3). Genes: pgk (CC117_01355, A0A1S1RJD0)
  (2R)-3-phosphoglycerate + ATP = (2R)-3-phospho-glyceroyl phosphate + ADP [RHEA:14801]
Step 3 of 5: phosphoglycerate mutase (2,3-diphosphoglycerate-dependent) (EC 5.4.2.11); phosphoglycerate mutase (2,3-diphosphoglycerate-independent) (EC 5.4.2.12). Genes: gpmA (CC117_29755, A0A1S1Q1N6), gpmA (CC117_03250, A0A1S1QYJ4)
  (2R)-2-phosphoglycerate = (2R)-3-phosphoglycerate [RHEA:15901]
Step 4 of 5: phosphopyruvate hydratase (EC 4.2.1.11). Genes: eno (CC117_06070, A0A1S1QBP7)
  (2R)-2-phosphoglycerate = phosphoenolpyruvate + H2O [RHEA:10164]
Step 5 of 5: pyruvate kinase (EC 2.7.1.40). Genes: CC117_31315 (A0A1S1Q2K7), CC117_00585 (A0A1S1RHG9)
  pyruvate + ATP = phosphoenolpyruvate + ADP + H(+) [RHEA:18157]

Not placed at a step:
Other members. Genes: CC117_23595 (A0A1S1QIW2)
